Gluconeogenesis in Basilea psittacipulmonis DSM 24701

Class: Carbohydrate biosynthesis. Proteins placed by automatic annotation (unreviewed entries).

Member: pyruvate, water dikinase (EC 2.7.9.2). Genes: IX83_04595 (A0A077DEV2)
  pyruvate + ATP + H2O = phosphoenolpyruvate + AMP + phosphate + 2 H(+) [RHEA:11364]
Member: glucose-6-phosphate isomerase (EC 5.3.1.9). Genes: pgi (IX83_00935, A0A077DF93)
  alpha-D-glucose 6-phosphate = beta-D-fructose 6-phosphate [RHEA:11816]
Member: triose-phosphate isomerase (EC 5.3.1.1). Genes: tpiA (IX83_02555, A0A077DGQ2)
  D-glyceraldehyde 3-phosphate = dihydroxyacetone phosphate [RHEA:18585]
